Organism: Cucumis sativus L.
Source: MapMan bin assignment (PLAZA 5.0)

Genes assigned to this bin (1):
- CsaV3_3G042460

MapMan bin: Carbohydrate metabolism > starch metabolism > degradation > dephosphorylation > alpha-amylase-binding scaffold protein (LSF1)
Identifier: 3.2.3.2.3
Parent bin: Carbohydrate metabolism > starch metabolism > degradation > dephosphorylation
